MapMan bin: DNA damage response > mismatch repair (MMR) > MSH2-x mismatch repair heterodimer components
Species: Beta vulgaris
Database: MapMan bin assignment (PLAZA 5.0)
Identifier: 14.7.1
Parent bin: DNA damage response > mismatch repair (MMR)
Child terms with annotated genes: DNA damage response > mismatch repair (MMR) > MSH2-x mismatch repair heterodimer components > component MSH2 (1); DNA damage response > mismatch repair (MMR) > MSH2-x mismatch repair heterodimer components > component MSH3 (1); DNA damage response > mismatch repair (MMR) > MSH2-x mismatch repair heterodimer components > component MSH6 (1); DNA damage response > mismatch repair (MMR) > MSH2-x mismatch repair heterodimer components > component MSH7 (1)

DNA damage response > mismatch repair (MMR) > MSH2-x mismatch repair heterodimer components > component MSH2 (1):
EL10Ac5g11250

DNA damage response > mismatch repair (MMR) > MSH2-x mismatch repair heterodimer components > component MSH3 (1):
EL10Ac3g05663

DNA damage response > mismatch repair (MMR) > MSH2-x mismatch repair heterodimer components > component MSH6 (1):
EL10As5g23522

DNA damage response > mismatch repair (MMR) > MSH2-x mismatch repair heterodimer components > component MSH7 (1):
EL10Ac8g18512
